Protein biosynthesis > translation elongation > eEF2 mRNA-translocation factor activity > regulatory eEF2 diphthamide-modification > diphthamide biosynthesis co-chaperone (DPH4)
Marchantia polymorpha, MapMan bin assignment (MapMan store resource 538)

Identifier: 17.4.2.2.4
Parent bin: Protein biosynthesis > translation elongation > eEF2 mRNA-translocation factor activity > regulatory eEF2 diphthamide-modification

Genes assigned to this bin (1):
- mapoly0103s0014
